EMBL GEMs Marinobacter salarius R9SW1: Histidine metabolism
Organism: Marinobacter salarius R9SW1
10 reactions and 10 genes.
The model file names no subsystems; reactions are grouped by the subsystem or pathway that their identifiers have in BiGG, VMH, KEGG or MetaCyc, so a group may be only a fragment of its pathway.

1. Allantoate amidinohydrolase  reversible, EC 3.5.3.4
   Allantoate + H2O <-> (-)-Ureidoglycolate + Urea  (cytosol)
   Genes: WP_041333934.1

2. ATP phosphoribosyltransferase, EC 2.4.2.17
   ATP + 5-Phospho-alpha-D-ribose 1-diphosphate -> Diphosphate + 1-(5-Phosphoribosyl)-ATP  (cytosol)
   Genes: WP_041332429.1

3. Phosphoribosyl-ATP pyrophosphatase, EC 3.6.1.31
   H2O + 1-(5-Phosphoribosyl)-ATP -> H+ + Diphosphate + 1-(5-Phosphoribosyl)-AMP  (cytosol)
   Genes: WP_041332558.1

4. Phosphoribosyl-AMP cyclohydrolase, EC 3.5.4.19
   H2O + 1-(5-Phosphoribosyl)-AMP -> 1-(5-Phosphoribosyl)-5-[(5-phosphoribosylamino)methylideneamino]imidazole-4-carboxamide  (cytosol)
   Genes: WP_041332559.1

5. 1-(5-phosphoribosyl)-5-[(5-phosphoribosylamino)methylideneamino)imidazole-4-carboxamide isomerase, EC 5.3.1.16
   1-(5-Phosphoribosyl)-5-[(5-phosphoribosylamino)methylideneamino]imidazole-4-carboxamide <-> 5-[(5-phospho-1-deoxyribulos-1-ylamino)methylideneamino]-1-(5-phosphoribosyl)imidazole-4-carboxamide  (cytosol)
   Genes: WP_036208766.1

6. Imidazole-glycerol-3-phosphate synthase, EC 4.1.3.-
   L-Glutamine + 5-[(5-phospho-1-deoxyribulos-1-ylamino)methylideneamino]-1-(5-phosphoribosyl)imidazole-4-carboxamide -> 5-Amino-1-(5-Phospho-D-ribosyl)imidazole-4-carboxamide + D-erythro-1-(Imidazol-4-yl)glycerol 3-phosphate + L-Glutamate + H+  (cytosol)
   Genes: WP_041333975.1 and WP_041333976.1

7. Imidazoleglycerol-phosphate dehydratase, EC 4.2.1.19
   D-erythro-1-(Imidazol-4-yl)glycerol 3-phosphate -> H2O + 3-(Imidazol-4-yl)-2-oxopropyl phosphate  (cytosol)
   Genes: WP_052479470.1

8. Histidinol-phosphate transaminase, EC 2.6.1.9
   L-Glutamate + 3-(Imidazol-4-yl)-2-oxopropyl phosphate -> 2-Oxoglutarate + L-Histidinol phosphate  (cytosol)
   Genes: WP_041332430.1

9. Histidinol-phosphatase, EC 3.1.3.15
   H2O + L-Histidinol phosphate -> L-Histidinol + Phosphate  (cytosol)
   Genes: MARSALSMR5_RS03255

10. Histidinol dehydrogenase, EC 1.1.1.23
   H2O + L-Histidinol + 2 NAD+ -> 3 H+ + L-Histidine + 2 NADH  (cytosol)